L-leucine biosynthesis in Caldimonas brevitalea

Class: Amino-acid biosynthesis. Proteins placed by automatic annotation (unreviewed entries).

Sub-pathway: L-leucine from 3-methyl-2-oxobutanoate
Step 1 of 4: 2-isopropylmalate synthase (EC 2.3.3.13). Genes: leuA (AAW51_1807, A0A0G3BKH9), leuA (AAW51_4994, A0A0G3BYT2)
  3-methyl-2-oxobutanoate + acetyl-CoA + H2O = (2S)-2-isopropylmalate + CoA + H(+) [RHEA:21524]
Step 2 of 4: 3-isopropylmalate dehydratase (EC 4.2.1.33). Genes: leuD (AAW51_1585, A0A0G3BLP8), leuC (AAW51_1584, A0A0G3BP32)
  (2R,3S)-3-isopropylmalate = (2S)-2-isopropylmalate [RHEA:32287]
Step 3 of 4: 3-isopropylmalate dehydrogenase (EC 1.1.1.85). Genes: leuB (AAW51_1586, A0A0G3BG53)
  (2R,3S)-3-isopropylmalate + NAD(+) = 4-methyl-2-oxopentanoate + CO2 + NADH [RHEA:32271]
Step 4 of 4: branched-chain-amino-acid transaminase (EC 2.6.1.42). Genes: ilvE (AAW51_5363, A0A0G3BRJ6)
  L-leucine + 2-oxoglutarate = 4-methyl-2-oxopentanoate + L-glutamate [RHEA:18321]
  L-isoleucine + 2-oxoglutarate = (S)-3-methyl-2-oxopentanoate + L-glutamate [RHEA:24801]
  L-valine + 2-oxoglutarate = 3-methyl-2-oxobutanoate + L-glutamate [RHEA:24813]
